# Citrate cycle (TCA cycle) - Massilia sp. WG5
KEGG pathway masw00020
Organism: Massilia sp. WG5 (Prokaryotes > Bacteria > Betaproteobacteria > Massilia)
Genes are placed on KEGG's reference pathway by orthology. The organism may not use every step.
Class: Metabolism > Carbohydrate metabolism

The citrate cycle (TCA cycle, Krebs cycle) is an important aerobic pathway for the final steps of the oxidation of carbohydrates and fatty acids. The cycle starts with acetyl-CoA, the activated form of acetate, derived from glycolysis and pyruvate oxidation for carbohydrates and from beta oxidation of fatty acids. The two-carbon acetyl group in acetyl-CoA is transferred to the four-carbon compound of oxaloacetate to form the six-carbon compound of citrate. In a series of reactions two carbons in citrate are oxidized to CO2 and the reaction pathway supplies NADH for use in the oxidative phosphorylation and other metabolic processes. The pathway also supplies important precursor metabolites including 2-oxoglutarate. At the end of the cycle the remaining four-carbon part is transformed back to oxaloacetate. According to the genome sequence data, many organisms seem to lack genes for the full cycle, but contain genes for specific segments.

[Citrate cycle (TCA cycle, Krebs cycle) (module M00009, complete in this genome)]
1. Acetyl-CoA + Oxaloacetate <=> Citrate. Citrate + CoA <=> Acetyl-CoA + H2O + Oxaloacetate (R00351, EC 2.3.3.1, 2.3.3.5). Catalysed by citrate synthase: gltA (AM586_20775), AM586_27395; 2-methylcitrate synthase: AM586_08950.
2. Citrate <=> Isocitrate. Citrate <=> cis-Aconitate + H2O (R01325, EC 4.2.1.3). Catalysed by aconitate hydratase: acnA (AM586_20825). Then: Isocitrate <=> cis-Aconitate + H2O (R01900, EC 4.2.1.3). Catalysed by aconitate hydratase: acnA. Alternatively: Citrate <=> Isocitrate (R01324, EC 4.2.1.3). Catalysed by aconitate hydratase: acnA.
3. Isocitrate => 2-Oxoglutarate. Isocitrate + NADP+ <=> Oxalosuccinate + NADPH + H+ (R01899, EC 1.1.1.42). Catalysed by isocitrate dehydrogenase: AM586_00985, AM586_08855. Then: Oxalosuccinate <=> 2-Oxoglutarate + CO2 (R00268, EC 1.1.1.42). Catalysed by isocitrate dehydrogenase: AM586_00985, AM586_08855. Alternatively: Isocitrate + NADP+ <=> 2-Oxoglutarate + CO2 + NADPH + H+ (R00267, EC 1.1.1.42). Catalysed by isocitrate dehydrogenase: AM586_00985, AM586_08855.
4. 2-Oxoglutarate + Enzyme N6-(lipoyl)lysine => [Dihydrolipoyllysine-residue succinyltransferase] S-succinyldihydrolipoyllysine. 2-Oxoglutarate + Thiamin diphosphate <=> 3-Carboxy-1-hydroxypropyl-ThPP + CO2 (R00621, EC 1.2.4.2). Catalysed by 2-oxoglutarate dehydrogenase E1 component: sucA (AM586_20625). Then: 3-Carboxy-1-hydroxypropyl-ThPP + Enzyme N6-(lipoyl)lysine <=> [Dihydrolipoyllysine-residue succinyltransferase] S-succinyldihydrolipoyllysine + Thiamin diphosphate (R03316, EC 1.2.4.2). Catalysed by 2-oxoglutarate dehydrogenase E1 component: sucA. Alternatively: 2-Oxoglutarate + Enzyme N6-(lipoyl)lysine <=> [Dihydrolipoyllysine-residue succinyltransferase] S-succinyldihydrolipoyllysine + CO2 (R01700, EC 1.2.4.2). Catalysed by 2-oxoglutarate dehydrogenase E1 component: sucA.
5. [Dihydrolipoyllysine-residue succinyltransferase] S-succinyldihydrolipoyllysine <=> Succinyl-CoA + Enzyme N6-(dihydrolipoyl)lysine. Succinyl-CoA + Enzyme N6-(dihydrolipoyl)lysine <=> CoA + [Dihydrolipoyllysine-residue succinyltransferase] S-succinyldihydrolipoyllysine (R02570, EC 2.3.1.61). Catalysed by 2-oxoglutarate dehydrogenase E2 component (dihydrolipoamide succinyltransferase): AM586_20620.
6. Enzyme N6-(dihydrolipoyl)lysine <=> Enzyme N6-(lipoyl)lysine. Enzyme N6-(dihydrolipoyl)lysine + NAD+ <=> Enzyme N6-(lipoyl)lysine + NADH + H+ (R07618, EC 1.8.1.4). Catalysed by dihydrolipoyl dehydrogenase: AM586_20610, AM586_00350, AM586_15560, AM586_23090.
7. Succinyl-CoA <=> Succinate. ATP + Succinate + CoA <=> ADP + Orthophosphate + Succinyl-CoA (R00405, EC 6.2.1.5). Catalysed by succinyl-CoA synthetase alpha subunit: AM586_25385; succinyl-CoA synthetase beta subunit: sucC (AM586_25390). Alternatively: Succinyl-CoA + Acetate <=> Acetyl-CoA + Succinate (R10343, EC 2.8.3.18). Catalysed by succinyl-CoA:acetate CoA-transferase: AM586_04090.
8. Succinate <=> Fumarate. Quinone + Succinate <=> Hydroquinone + Fumarate (R02164, EC 1.3.5.1). Catalysed by succinate dehydrogenase flavoprotein subunit: AM586_20790; succinate dehydrogenase iron-sulfur subunit: sdhB (AM586_20785); succinate dehydrogenase cytochrome b subunit: AM586_20800; succinate dehydrogenase membrane anchor subunit: AM586_20795.
9. Fumarate <=> (S)-Malate. (S)-Malate <=> Fumarate + H2O (R01082, EC 4.2.1.2). Catalysed by fumarate hydratase, class I: AM586_07030; fumarate hydratase, class II: AM586_07895.
10. (S)-Malate <=> Oxaloacetate. (S)-Malate + NAD+ <=> Oxaloacetate + NADH + H+ (R00342, EC 1.1.1.37). Catalysed by malate dehydrogenase: AM586_20810.

[Pyruvate oxidation, pyruvate => acetyl-CoA (module M00307, complete in this genome)]
1. Pyruvate + Thiamin diphosphate => 2-(alpha-Hydroxyethyl)thiamine diphosphate. Pyruvate + Thiamin diphosphate <=> 2-(alpha-Hydroxyethyl)thiamine diphosphate + CO2 (R00014, EC 1.2.4.1). Catalysed by pyruvate dehydrogenase E1 component subunit alpha: AM586_20070; pyruvate dehydrogenase E1 component subunit beta: AM586_20065; pyruvate dehydrogenase E1 component: aceE (AM586_23100).
2. 2-(alpha-Hydroxyethyl)thiamine diphosphate + Enzyme N6-(lipoyl)lysine <=> [Dihydrolipoyllysine-residue acetyltransferase] S-acetyldihydrolipoyllysine + Thiamin diphosphate (R03270, EC 1.2.4.1). Catalysed by pyruvate dehydrogenase E1 component subunit alpha: AM586_20070; pyruvate dehydrogenase E1 component subunit beta: AM586_20065; pyruvate dehydrogenase E1 component: aceE.
3. [Dihydrolipoyllysine-residue acetyltransferase] S-acetyldihydrolipoyllysine <=> Acetyl-CoA + Enzyme N6-(dihydrolipoyl)lysine. Acetyl-CoA + Enzyme N6-(dihydrolipoyl)lysine <=> CoA + [Dihydrolipoyllysine-residue acetyltransferase] S-acetyldihydrolipoyllysine (R02569, EC 2.3.1.12). Catalysed by pyruvate dehydrogenase E2 component (dihydrolipoyllysine-residue acetyltransferase): AM586_20060, AM586_23095.
* Alternative to steps 1-3: Pyruvate => Acetyl-CoA. Pyruvate + CoA + NAD+ <=> Acetyl-CoA + CO2 + NADH + H+ (R00209, EC 1.2.1.104). Catalysed by pyruvate dehydrogenase E1 component subunit alpha: AM586_20070; pyruvate dehydrogenase E1 component subunit beta: AM586_20065; pyruvate dehydrogenase E1 component: aceE; dihydrolipoyl dehydrogenase: AM586_20610, AM586_00350, AM586_15560, AM586_23090; pyruvate dehydrogenase E2 component (dihydrolipoyllysine-residue acetyltransferase): AM586_20060, AM586_23095.
4. Enzyme N6-(dihydrolipoyl)lysine <=> Enzyme N6-(lipoyl)lysine. Reaction R07618 (AM586_20610, AM586_00350, AM586_15560, AM586_23090), as in step 6 of module M00009.

[Further reactions]
* Oxaloacetate => Phosphoenolpyruvate. GTP + Oxaloacetate <=> GDP + Phosphoenolpyruvate + CO2 (R00431, EC 4.1.1.32). Catalysed by phosphoenolpyruvate carboxykinase (GTP): AM586_00205.
* Oxaloacetate => Phosphoenolpyruvate. ITP + Oxaloacetate <=> IDP + Phosphoenolpyruvate + CO2 (R00726, EC 4.1.1.32). Catalysed by phosphoenolpyruvate carboxykinase (GTP): AM586_00205.

[Compounds on the reference map, across all species]
Pyruvate; Acetyl-CoA; 2-Oxoglutarate; Oxaloacetate; Succinate; Thiamin diphosphate; Phosphoenolpyruvate; Succinyl-CoA; Fumarate; (S)-Malate; Citrate; Isocitrate; cis-Aconitate; 2-(alpha-Hydroxyethyl)thiamine diphosphate; Oxalosuccinate; 3-Carboxy-1-hydroxypropyl-ThPP; Enzyme N6-(lipoyl)lysine; Enzyme N6-(dihydrolipoyl)lysine; [Dihydrolipoyllysine-residue succinyltransferase] S-succinyldihydrolipoyllysine; [Dihydrolipoyllysine-residue acetyltransferase] S-acetyldihydrolipoyllysine

[Modules complete in this genome]
* Citrate cycle, first carbon oxidation, oxaloacetate => 2-oxoglutarate (M00010)
* Citrate cycle, second carbon oxidation, 2-oxoglutarate => oxaloacetate (M00011)
* Gluconeogenesis, oxaloacetate => fructose-6P (M00003)
* Citrate cycle (TCA cycle, Krebs cycle) (M00009)
* Pyruvate oxidation, pyruvate => acetyl-CoA (M00307)
* Methylcitrate cycle (M00982)

[Related pathways]
* Glycolysis / Gluconeogenesis; Ascorbate and aldarate metabolism; Fatty acid biosynthesis; Fatty acid degradation; Oxidative phosphorylation; Arginine biosynthesis; Alanine, aspartate and glutamate metabolism; Valine, leucine and isoleucine degradation; Tyrosine metabolism; D-Amino acid metabolism; Glyoxylate and dicarboxylate metabolism
